Porphyrin metabolism - Streptomyces carpaticus SCPM-O-B-9993
KEGG pathway scaf00860
Organism: Streptomyces carpaticus SCPM-O-B-9993 (Prokaryotes > Bacteria > Actinomycetota > Kitasatosporales)
Derived from the reference map by orthology, which does not show that the pathway is active here.
Only part of this genome's gene assignments is listed here.
Class: Metabolism > Metabolism of cofactors and vitamins

Porphyrins are a group of chemical compounds with the backbone ring structure consisting of four linked pyrrole units. Metal complexes of porphyrins, as well as those of corrinoids with the one-carbon shorter ring structure, play important biological roles. They include iron-containing heme, magnesium-containing chlorophyll, nickel-containing coenzyme F430 and cobalt-containing cobamide (such as vitamin B12 coenzyme) as shown in this map.

## Reactions
  Uroporphyrinogen III => Precorrin 2. 2 S-Adenosyl-L-methionine + Uroporphyrinogen III <=> 2 S-Adenosyl-L-homocysteine + Precorrin 2 (R03194, EC 2.1.1.107). Catalysed by uroporphyrin-III C-methyltransferase / precorrin-2 dehydrogenase / sirohydrochlorin ferrochelatase: cobA (N0X72_03185).
  Precorrin 2 => Sirohydrochlorin. Precorrin 2 + NAD+ <=> Sirohydrochlorin + NADH + H+ (R03947, EC 1.3.1.76). Catalysed by uroporphyrin-III C-methyltransferase / precorrin-2 dehydrogenase / sirohydrochlorin ferrochelatase: cobA.
  L-Glutamate => L-Glutamyl-tRNA(Glu). tRNA(Glu) + L-Glutamate + ATP <=> L-Glutamyl-tRNA(Glu) + Diphosphate + AMP (R05578, EC 6.1.1.17). Catalysed by glutamyl-tRNA synthetase: gltX (N0X72_22385).
  Sirohydrochlorin => Siroheme. Siroheme + 2 H+ <=> Fe2+ + Sirohydrochlorin (R02864, EC 4.99.1.4). Catalysed by uroporphyrin-III C-methyltransferase / precorrin-2 dehydrogenase / sirohydrochlorin ferrochelatase: cobA.
